A KEGG organism pathway
Organism: Bacillus carboniphilus (Prokaryotes > Bacteria > Bacilli > Bacillus)
Derived from the reference map by orthology, which does not show that the pathway is active here.

Interactions and regulation (reference wiring, genes placed by orthology)
  Key: -> activation, -| inhibition, => induced expression, =| repressed expression, --- binding, -+- dissociation, ..> indirect effect, -/- lost interaction, ... state change.
  LC087_04990 [cheA] -> LC087_04570 [cheY]/LC087_05030 [cheY]; LC087_04995 [cheB] (phosphorylation)
  LC087_04995 [cheB] -> LC087_12365 [mcp] (demethylation, inhibition)
  LC087_12365 [mcp] -> the complex of LC087_04985 [cheW]/LC087_06965 [cheW] + LC087_04990 [cheA]
  LC087_04570 [cheY]/LC087_05030 [cheY] ..> the complex of fliY + fliM + fliG
  LC087_04570 [cheY]/LC087_05030 [cheY] -+- LC087_04980 [cheC]
  LC087_04980 [cheC] --- LC087_04975 [cheD]
  LC087_04975 [cheD] -> LC087_12365 [mcp]
  the complex of fliY + fliM + fliG ..> motP
  LC087_06290 [cheR] -> LC087_12365 [mcp] (methylation, inhibition)
  fliY -| LC087_04570 [cheY]/LC087_05030 [cheY] (dephosphorylation)
  Dipeptide -> LC087_18740 [dppA]

Genes
  LC087_12365: methyl-accepting chemotaxis protein [K03406]
  LC087_18740: ABC transporter substrate-binding protein [K12368]
  LC087_04990: chemotaxis protein CheA [K03407; EC 2.7.13.3]
  LC087_04985: chemotaxis protein CheW [K03408]
  LC087_06965: chemotaxis protein CheW [K03408]
  LC087_04570: response regulator [K03413]
  LC087_05030: response regulator [K03413]
  LC087_04980: chemotaxis protein CheC [K03410]
  LC087_04995: CheB methylesterase domain-containing protein [K03412; EC 3.1.1.61, 3.5.1.44]
  LC087_04975: chemotaxis protein CheD [K03411; EC 3.5.1.44]
  LC087_06290: protein-glutamate O-methyltransferase CheR [K00575; EC 2.1.1.80]
  fliG (LC087_05095): flagellar motor switch protein FliG [K02410]
  fliM (LC087_05040): flagellar motor switch protein FliM [K02416]
  fliY (LC087_05035): flagellar motor switch phosphatase FliY [K02417]
  motP (LC087_09095): flagellar motor protein MotP [K02556]

Name of this pathway: Bacterial chemotaxis - Bacillus carboniphilus
KEGG pathway bcao02030
Class: Cellular Processes > Cell motility
